MapMan bin: Lipid metabolism > phytosterol biosynthesis
Species: Populus trichocarpa
Database: MapMan bin assignment (PLAZA 5.0)
Identifier: 5.5
Parent bin: Lipid metabolism
Child terms with annotated genes: Lipid metabolism > phytosterol biosynthesis > plant sterol pathway (18); Lipid metabolism > phytosterol biosynthesis > phytosterol C4-demethylation complex (12); Lipid metabolism > phytosterol biosynthesis > phytosterol glycosylation (4); Lipid metabolism > phytosterol biosynthesis > phytosterol esterification (11); Lipid metabolism > phytosterol biosynthesis > phytosterol homeostasis (1)

Lipid metabolism > phytosterol biosynthesis > plant sterol pathway (18):
- LOC18095100 (cycloartenol-C-24-methyltransferase)
- LOC18099473 (delta(7)-sterol-C5(6)-desaturase 1)
- LOC18100073 (delta(14)-sterol reductase)
- LOC18106161 (cycloartenol-C-24-methyltransferase)
- LOC7454702 (cycloeucalenol cycloisomerase)
- LOC7455518 (7-dehydrocholesterol reductase)
- LOC7456835 (delta(7)-sterol-C5(6)-desaturase 1)
- LOC7460681 (delta(24)-sterol reductase)
- LOC7467341 (cycloartenol-C-24-methyltransferase)
- LOC7472572 (cytochrome P450 710A1)
- LOC7481174 (sterol 14-demethylase)
- LOC7481591 (delta(24)-sterol reductase)
- LOC7482828 (sterol 14-demethylase)
- LOC7490620 (24-methylenesterol C-methyltransferase 2)
- LOC7490847 (7-dehydrocholesterol reductase)
- LOC7494000 (24-methylenesterol C-methyltransferase 2)
- LOC7496516 (probable 3-beta-hydroxysteroid-Delta(8),Delta(7)-isomerase)
- Potri.001G070301

Lipid metabolism > phytosterol biosynthesis > phytosterol C4-demethylation complex (12):
- LOC7485682 (methylsterol monooxygenase 2-2)
- LOC7479230 (methylsterol monooxygenase 1-1)
- LOC7453591 (NADPH-dependent aldehyde reductase-like protein, chloroplastic)
- LOC18108234 (NADPH-dependent aldehyde reductase-like protein, chloroplastic)
- LOC7489673 (NADPH-dependent aldehyde reductase-like protein, chloroplastic)
- LOC7481517 (methylsterol monooxygenase 2-2)
- LOC18094413 (methylsterol monooxygenase 1-1)
- LOC7488901 (methylsterol monooxygenase 1-1)
- LOC18100844 (3beta-hydroxysteroid-dehydrogenase/decarboxylase)
- LOC7467237 (ergosterol biosynthetic protein 28)
- LOC7489674 (NADPH-dependent aldehyde reductase-like protein, chloroplastic)
- LOC7492281 (3beta-hydroxysteroid-dehydrogenase/decarboxylase)

Lipid metabolism > phytosterol biosynthesis > phytosterol glycosylation (4):
- LOC7463382 (sterol 3-beta-glucosyltransferase UGT80A2)
- LOC18099624 (sterol 3-beta-glucosyltransferase UGT80B1)
- LOC7462453 (sterol 3-beta-glucosyltransferase UGT80A2)
- LOC7468773 (sterol 3-beta-glucosyltransferase UGT80B1)

Lipid metabolism > phytosterol biosynthesis > phytosterol esterification (11):
- LOC7458495 (acyl-CoA--sterol O-acyltransferase 1)
- LOC7467358 (acyl-CoA--sterol O-acyltransferase 1)
- LOC7482314 (acyl-CoA--sterol O-acyltransferase 1)
- LOC7463665 (probable long-chain-alcohol O-fatty-acyltransferase 3)
- LOC7479326 (acyl-CoA--sterol O-acyltransferase 1)
- LOC7482313 (acyl-CoA--sterol O-acyltransferase 1)
- LOC7455839 (acyl-CoA--sterol O-acyltransferase 1)
- LOC7455838 (acyl-CoA--sterol O-acyltransferase 1)
- LOC7464422 (phospholipid--sterol O-acyltransferase)
- LOC7471477 (probable long-chain-alcohol O-fatty-acyltransferase 5)
- LOC7480057 (acyl-CoA--sterol O-acyltransferase 1)

Lipid metabolism > phytosterol biosynthesis > phytosterol homeostasis (1):
LOC7486672
